Inactivation of CSF3 (G-CSF) signaling

Organism: Bos taurus
Source: Reactome R-BTA-9705462

Inferred computationally, by protein orthology, from the curated human pathway; names of forms and residue numbers follow that pathway's proteins.

Parent pathway: Signaling by CSF3 (G-CSF)

PMID: 9885206, 15107455, 20237318, 12133942, 23276911, 14512302, 19453968, 17363902

Steps in order:

Reaction 1: SOCS1,3 ubiquitinates CSF3R in SOCS1,3:p-4Y-CSF3R:CSF3 dimer:LYN:p-Y-JAK1:p-JAK2:p-SYK:p-HCK:p-TYK2:CUL5:ELOB:ELOC:RNF7
Inputs: Ub:UBE2D1,2,3 [cytosol] + SOCS1,3:p-4Y-CSF3R:CSF3 dimer:LYN:p-Y-JAK1:p-JAK2:p-SYK:p-HCK:p-TYK2:CUL5:ELOB:ELOC:RNF7 [endocytic vesicle membrane]
Outputs: 2 ELOB [cytosol] + 2 CUL5 [cytosol] + 2 SOCS-1 and SOCS-3 [cytosol] + 2 RNF7 [cytosol] + 2 ELOC [cytosol] + CSF3 dimer:2xK48polyUb-K655,p-4Y-CSF3R:LYN:p-Y-JAK1:p-JAK2:p-Y-SYK:p-HCK:p-TYK2 [endocytic vesicle membrane]
Catalysed by: SOCS1,3:p-4Y-CSF3R:CSF3 dimer:LYN:p-Y-JAK1:p-JAK2:p-SYK:p-HCK:p-TYK2:CUL5:ELOB:ELOC:RNF7 [endocytic vesicle membrane], ubiquitin protein ligase activity (EC 2.3.2.-)
Where:
  Ub:UBE2D1,2,3 = complex of Ub-C85-UBE2D1,2,3, ubiquitin
  Ub-C85-UBE2D1,2,3 = any of Ub-C85-UBE2D1, Ub-C85-UBE2D2, Ub-C85-UBE2D3
  Ub-C85-UBE2D1: with S-(glycyl)-L-cysteine (Cys-Gly) at 85
  Ub-C85-UBE2D2: with S-(glycyl)-L-cysteine (Cys-Gly) at 85
  Ub-C85-UBE2D3: with S-(glycyl)-L-cysteine (Cys-Gly) at 85
  ubiquitin = any of UBB(1-76), UBA52(1-76), RPS27A(1-76), UBC(1-76)
  SOCS1,3:p-4Y-CSF3R:CSF3 dimer:LYN:p-Y-JAK1:p-JAK2:p-SYK:p-HCK:p-TYK2:CUL5:ELOB:ELOC:RNF7 = complex of 2 ELOB, SOCS1,3:p-4Y-CSF3R:CSF3 dimer:LYN:p-Y-JAK1:p-JAK2:p-SYK:p-HCK:p-TYK2, 2 CUL5, 2 RNF7, 2 ELOC
  SOCS1,3:p-4Y-CSF3R:CSF3 dimer:LYN:p-Y-JAK1:p-JAK2:p-SYK:p-HCK:p-TYK2 = complex of CSF3 dimer:2xp-4Y-CSF3R:LYN:p-Y-JAK1:p-JAK2:p-Y-SYK:p-HCK:p-TYK2, 2 SOCS-1 and SOCS-3
  CSF3 dimer:2xp-4Y-CSF3R:LYN:p-Y-JAK1:p-JAK2:p-Y-SYK:p-HCK:p-TYK2 = complex of p-JAK2, CSF3 dimer:2xp-4Y-CSF3R:LYN:p-Y-JAK1, p-TYK2, p-Y-SYK, p-HCK
  p-JAK2: with phosphorylated residue
  CSF3 dimer:2xp-4Y-CSF3R:LYN:p-Y-JAK1 = complex of p-4Y-CSF3R:LYN:p-Y-JAK1, CSF3 dimer:p-4Y-CSF3R:LYN:p-Y-JAK1
  p-4Y-CSF3R:LYN:p-Y-JAK1 = complex of p-Y-JAK1, MyrG2-PalmC3-LYN, phospho-CSF3R {O4'-phospho-L-tyrosine at 727, O4'-phospho-L-tyrosine at 752, O4'-phospho-L-tyrosine at 767, O4'-phospho-L-tyrosine at 787}
  p-Y-JAK1: with O4'-phospho-L-tyrosine
  MyrG2-PalmC3-LYN: with N-myristoylglycine at 2, S-palmitoyl-L-cysteine at 3
  CSF3 dimer:p-4Y-CSF3R:LYN:p-Y-JAK1 = complex of CSF3 dimer, p-4Y-CSF3R:LYN:p-Y-JAK1
  CSF3 dimer = complex of 2 CSF3
  p-TYK2: with phosphorylated residue
  p-Y-SYK: with O4'-phospho-L-tyrosine
  p-HCK: with phosphorylated residue
  SOCS-1 and SOCS-3 = any of SOCS1, SOCS3
  CSF3 dimer:2xK48polyUb-K655,p-4Y-CSF3R:LYN:p-Y-JAK1:p-JAK2:p-Y-SYK:p-HCK:p-TYK2 = complex of p-JAK2, CSF3 dimer:2xK48polyUb-K655,p-4Y-CSF3R:LYN:p-Y-JAK1, p-TYK2, p-Y-SYK, p-HCK
  CSF3 dimer:2xK48polyUb-K655,p-4Y-CSF3R:LYN:p-Y-JAK1 = complex of CSF3 dimer:K48polyUb-K655,p-4Y-CSF3R:LYN:p-Y-JAK1, K48polyUb-K655, p-4Y-CSF3R:LYN:p-Y-JAK1
  CSF3 dimer:K48polyUb-K655,p-4Y-CSF3R:LYN:p-Y-JAK1 = complex of CSF3 dimer, K48polyUb-K655, p-4Y-CSF3R:LYN:p-Y-JAK1
  K48polyUb-K655, p-4Y-CSF3R:LYN:p-Y-JAK1 = complex of p-Y-JAK1, MyrG2-PalmC3-LYN, phospho-CSF3R {O4'-phospho-L-tyrosine at 727, O4'-phospho-L-tyrosine at 752, O4'-phospho-L-tyrosine at 767, O4'-phospho-L-tyrosine at 787, ubiquitinylated lysine at 655}
PMID: 19453968, 17363902
Followed by: step 2

Reaction 2: CSF3 dimer:2xK48polyUb-K655,p-4Y-CSF3R:LYN:p-Y-JAK1:p-JAK2:p-Y-SYK:p-HCK:p-TYK2 translocates from the endocytic vesicle membrane to the lysosomal membrane
Inputs: CSF3 dimer:2xK48polyUb-K655,p-4Y-CSF3R:LYN:p-Y-JAK1:p-JAK2:p-Y-SYK:p-HCK:p-TYK2 [endocytic vesicle membrane]
Outputs: CSF3 dimer:2xK48polyUb-K655,p-4Y-CSF3R:LYN:p-Y-JAK1:p-JAK2:p-Y-SYK:p-HCK:p-TYK2 [lysosomal membrane]
PMID: 19453968, 14512302, 17363902

Participating genes (21): CSF3, CSF3R, CUL5, ELOB, ELOC, HCK, JAK1, JAK2, LYN, RNF7, RPS27A, SOCS1, SOCS3, SYK, TYK2, UBA52, UBB, UBC, UBE2D1, UBE2D2, UBE2D3